One subsystem of Gut microbiome atlas model msp_0219, a genome-scale metabolic model of unclassified Bacteroides (metagenomic species pangenome msp_0219): 4 reactions.
The model file names no subsystems; reactions are grouped by the subsystem or pathway that their identifiers have in BiGG, VMH, KEGG or MetaCyc, so a group may be only a fragment of its pathway.

- L-Aspartate + H+ -> CO2 + beta-Alanine in the cytosol. L-Aspartate 1-carboxy-lyase (EC 4.1.1.11, 4.1.1.15), no gene assigned.
- ATP + beta-Alanine + Pantoate -> PPi + AMP + PAN in the cytosol. (R)-Pantoate:beta-alanine ligase (AMP-forming) (EC 6.3.2.1), no gene assigned.
- H2O + NAD + 3-Aminopropanal -> NADH + 2 H+ + beta-Alanine in the cytosol. beta-Aminopropion aldehyde:NAD+ oxidoreductase (EC 1.2.1.3), no gene assigned.
- Acrylyl-CoA + FADH2 -> FAD + Propionyl-CoA in the cytosol. Propanoyl-CoA:(acceptor) 2,3-oxidoreductase (EC 1.3.99.3), no gene assigned.

Subsystem: beta-Alanine metabolism